Oxidoreductases: acting on the aldehyde or oxo group of donors (EC 1.2) in the metabolic network rhea_LACLA of Lactococcus lactis subsp. lactis (strain IL1403) (Streptococcus lactis)

- glyceraldehyde-3-phosphate dehydrogenase (phosphorylating): (2R)-3-phospho-glyceroyl phosphate + NADH + H(+) <=> NAD(+) + D-glyceraldehyde 3-phosphate + phosphate [generic compartment 1]. Genes: L0004. EC 1.2.1.12
- N-acetyl-gamma-glutamyl-phosphate reductase: N-acetyl-L-glutamate 5-semialdehyde + NADP(+) + phosphate <=> NADPH + N-acetyl-L-glutamyl 5-phosphate + H(+) [generic compartment 1]. Genes: L0104. EC 1.2.1.38
- glutamate-5-semialdehyde dehydrogenase: L-glutamate 5-semialdehyde + NADP(+) + phosphate <=> L-glutamyl 5-phosphate + NADPH + H(+) [generic compartment 1]. Genes: L0116. EC 1.2.1.41
